ecModel_batch_curated (Yeast-Species-GEMs, ec_Kluyveromyces_marxianus_GEM): Biotin metabolism
Organism: Kluyveromyces marxianus
14 reactions and 8 genes.

reaction | equation | compartment | EC | gene rule | PMID
r_0109: acetyl-CoA carboxylase, reaction | acetyl-CoA + ATP + bicarbonate -> ADP + H+ + malonyl-CoA + phosphate | cytoplasm | 6.3.4.14 | BPL1 [W0TEP9_KLUMD] and ACC1 [W0TEH6_KLUMD] | -
r_2142: B-ketoacyl-ACP synthase (acetoacetyl-ACP) | acetyl-ACP + carboxyacetyl-ACP + H+ -> CO2 + ACP1 + acetoacetyl-ACP | mitochondrion | 2.3.1.41 | CEM1 [W0TEG5_KLUMD] and ACP1 [W0T619_KLUMD] | -
r_2145: 3-oxoacyl-ACP reductase (3-hydroxybutanoyl-ACP) | H+ + NADPH + acetoacetyl-ACP -> NADP(+) + 3-hydroxybutanoyl-ACP | mitochondrion | 1.1.1.100 | OAR1 [Kluyveromyces_marxianus@Seq_1186] | -
r_2143: B-ketoacyl-ACP synthase (3-oxo-hexanoyl-ACP) | carboxyacetyl-ACP + H+ + butanoyl-ACP -> CO2 + ACP1 + 3-oxo-hexanoyl-ACP | mitochondrion | 2.3.1.41 | CEM1 [W0TEG5_KLUMD] and ACP1 [W0T619_KLUMD] | -
r_2146: 3-oxoacyl-ACP reductase (3-hydroxyhexanoyl-ACP) | H+ + NADPH + 3-oxo-hexanoyl-ACP -> NADP(+) + 3-hydroxyhexanoyl-ACP | mitochondrion | 1.1.1.100 | OAR1 [Kluyveromyces_marxianus@Seq_1186] | -
r_2144: B-ketoacyl-ACP synthase (3-oxo-octanoyl-ACP) | carboxyacetyl-ACP + H+ + hexanoyl-ACP -> CO2 + ACP1 + 3-oxo-octanoyl-ACP | mitochondrion | 2.3.1.41 | CEM1 [W0TEG5_KLUMD] and ACP1 [W0T619_KLUMD] | -
r_2147: 3-oxoacyl-ACP reductase (3-hydroxyoctanoyl-ACP) | H+ + NADPH + 3-oxo-octanoyl-ACP -> NADP(+) + 3-hydroxyoctanoyl-ACP | mitochondrion | 1.1.1.100 | OAR1 [Kluyveromyces_marxianus@Seq_1186] | -
r_0146: adenosylmethionine-8-amino-7-oxononanoate transaminase | 8-amino-7-oxononanoate + S-adenosyl-L-methionine -> 7,8-diaminononanoate + S-adenosyl-4-methylthio-2-oxobutanoate | cytoplasm | 2.6.1.62 | BIO3 [W0TGQ8_KLUMD] | -
r_0335: dethiobiotin synthase | 7,8-diaminononanoate + ATP + CO2 -> ADP + dethiobiotin + 3 H+ + phosphate | cytoplasm | 6.3.3.3 | BIO4 [Kluyveromyces_marxianus@Seq_364] | -
r_0229: biotin synthase | dethiobiotin + polysulphur -> biotin + 2 H+ | cytoplasm | 2.8.1.6 | BIO2 [W0T4K8_KLUMD] | -
r_0230: biotin-[acetyl-CoA-carboxylase] ligase | ATP + biotin + H+ -> biotinyl-5'-AMP + diphosphate | cytoplasm | 6.3.4.-, 6.3.4.10, 6.3.4.11, 6.3.4.15, 6.3.4.9 | BPL1 [W0TEP9_KLUMD] | -
r_0229_REV: biotin synthase (reversible) | biotin + 2 H+ -> dethiobiotin + polysulphur | cytoplasm | 2.8.1.6 | BIO2 [W0T4K8_KLUMD] | -
r_0335_REV: dethiobiotin synthase (reversible) | ADP + dethiobiotin + 3 H+ + phosphate -> 7,8-diaminononanoate + ATP + CO2 | cytoplasm | 6.3.3.3 | BIO4 [Kluyveromyces_marxianus@Seq_364] | -
r_0146_REV: adenosylmethionine-8-amino-7-oxononanoate transaminase (reversible) | 7,8-diaminononanoate + S-adenosyl-4-methylthio-2-oxobutanoate -> 8-amino-7-oxononanoate + S-adenosyl-L-methionine | cytoplasm | 2.6.1.62 | BIO3 [W0TGQ8_KLUMD] | -